Pathway: Ribosome - Acidovorax ebreus
KEGG pathway dia03010
Organism: Acidovorax ebreus (Prokaryotes > Bacteria > Betaproteobacteria > Diaphorobacter)
Genes are placed on KEGG's reference pathway by orthology. The organism may not use every step.
Class: Genetic Information Processing > Translation

Genes
- Dtpsy_1391: ribosomal protein S1 [K02945]
- Dtpsy_1223: ribosomal protein S2 [K02967]
- Dtpsy_0279: ribosomal protein S3 [K02982]
- Dtpsy_0397: ribosomal protein S4 [K02986]
- Dtpsy_0390: ribosomal protein S5 [K02988]
- Dtpsy_2569: ribosomal protein S6 [K02990]
- Dtpsy_0269: ribosomal protein S7 [K02992]
- Dtpsy_0387: ribosomal protein S8 [K02994]
- Dtpsy_0605: ribosomal protein S9 [K02996]
- Dtpsy_0272: ribosomal protein S10 [K02946]
- Dtpsy_0396: ribosomal protein S11 [K02948]
- Dtpsy_0268: ribosomal protein S12 [K02950]
- Dtpsy_0395: ribosomal protein S13 [K02952]
- Dtpsy_0386: ribosomal protein S14 [K02954]
- Dtpsy_0867: ribosomal protein S15 [K02956]
- Dtpsy_2703: ribosomal protein S16 [K02959]
- Dtpsy_0282: ribosomal protein S17 [K02961]
- Dtpsy_2567: ribosomal protein S18 [K02963]
- Dtpsy_0277: ribosomal protein S19 [K02965]
- Dtpsy_2427: ribosomal protein S20 [K02968]
- Dtpsy_2347: ribosomal protein S21 [K02970]
- Dtpsy_3249: ribosomal protein L1 [K02863]
- Dtpsy_0276: ribosomal protein L2 [K02886]
- Dtpsy_0273: ribosomal protein L3 [K02906]
- Dtpsy_0274: ribosomal protein L4/L1e [K02926]
- Dtpsy_0385: ribosomal protein L5 [K02931]
- Dtpsy_0388: ribosomal protein L6 signature 1 [K02933]
- Dtpsy_3247: ribosomal protein L7/L12 [K02935]
- Dtpsy_2566: ribosomal protein L9 [K02939]
- Dtpsy_3248: ribosomal protein L10 [K02864]
- Dtpsy_3250: ribosomal protein L11 [K02867]
- Dtpsy_0604: ribosomal protein L13 [K02871]
- Dtpsy_0383: ribosomal protein L14 [K02874]
- Dtpsy_0392: ribosomal protein L15 [K02876]
- Dtpsy_0280: ribosomal protein L16 [K02878]
- Dtpsy_0399: ribosomal protein L17 [K02879]
- Dtpsy_0389: ribosomal protein L18 [K02881]
- Dtpsy_2700: ribosomal protein L19 [K02884]
- Dtpsy_1451: ribosomal protein L20 [K02887]
- Dtpsy_0770: ribosomal protein L21 [K02888]
- Dtpsy_0278: ribosomal protein L22 [K02890]
- Dtpsy_0275: Ribosomal protein L25/L23 [K02892]
- Dtpsy_0384: ribosomal protein L24 [K02895]
- Dtpsy_0823: ribosomal 5S rRNA E-loop binding protein Ctc/L25/TL5 [K02897]
- Dtpsy_0771: ribosomal protein L27 [K02899]
- Dtpsy_2722: ribosomal protein L28 [K02902]
- Dtpsy_0281: ribosomal protein L29 [K02904]
- Dtpsy_0391: ribosomal protein L30 [K02907]
- Dtpsy_1495: ribosomal protein L31 [K02909]
- Dtpsy_2635: ribosomal protein L32 [K02911]
- Dtpsy_2723: ribosomal protein L33 [K02913]
- Dtpsy_3545: ribosomal protein L34 [K02914]
- Dtpsy_1450: ribosomal protein L35 [K02916]
- Dtpsy_0394: ribosomal protein L36 [K02919]
- Dtpsy_R0011: 16S ribosomal RNA [K01977]
- Dtpsy_R0058: 16S ribosomal RNA [K01977]
- Dtpsy_R0069: 16S ribosomal RNA [K01977]
- Dtpsy_R0014: 23S ribosomal RNA [K01980]
- Dtpsy_R0066: 23S ribosomal RNA [K01980]
- Dtpsy_R0055: 23S ribosomal RNA [K01980]
- Dtpsy_R0015: 5S ribosomal RNA [K01985]
- Dtpsy_R0065: 5S ribosomal RNA [K01985]
- Dtpsy_R0054: 5S ribosomal RNA [K01985]
- Dtpsy_R0053: 5S ribosomal RNA [K01985]
- Dtpsy_R0064: 5S ribosomal RNA [K01985]
- Dtpsy_R0016: 5S ribosomal RNA [K01985]
